Alternate Carbon Metabolism in Desulfobacca acetoxidans DSM 11109
Subsystem of EMBL GEMs Desulfobacca acetoxidans DSM 11109, a genome-scale metabolic model of Desulfobacca acetoxidans DSM 11109. It holds 58 reactions and 40 genes.
The model file names no subsystems; reactions are grouped by the subsystem or pathway that their identifiers have in BiGG, VMH, KEGG or MetaCyc, so a group may be only a fragment of its pathway.

1. Arabinose-5-phosphate isomerase, EC 5.3.1.13
   D-Ribulose 5-phosphate <-> D-Arabinose 5-phosphate  (cytosol)
   Genes: WP_013707448.1

2. N-acetylmuramate 6-phosphate hydrolase, EC 4.2.1.126
   N-acetylmuramate 6-phosphate + H2O -> N-Acetyl-D-glucosamine 6-phosphate + D-Lactate  (cytosol)

3. N-acetylglucosamine-6-phosphate deacetylase, EC 3.5.1.25
   N-Acetyl-D-glucosamine 6-phosphate + H2O -> Acetate + D-Glucosamine 6-phosphate  (cytosol)

4. N-acetylmannosamine 6-phosphate epimerase, EC 5.1.3.9
   N-Acetyl-D-mannosamine 6-phosphate <-> N-Acetyl-D-glucosamine 6-phosphate  (cytosol)

5. N-Acetylneuraminate lyase, EC 4.1.3.3
   N-Acetylneuraminate -> N-Acetyl-D-mannosamine + Pyruvate  (cytosol)

6. N-acetyl-D-mannosamine kinase, EC 2.7.1.60
   N-Acetyl-D-mannosamine + ATP -> N-Acetyl-D-mannosamine 6-phosphate + ADP + H+  (cytosol)

7. Methylisocitrate lyase, EC 4.1.3.30
   Methylisocitrate <-> Pyruvate + Succinate  (cytosol)
   Genes: WP_013707201.1

8. 3-oxoacid CoA-transferase (Succinyl-CoA: 3-methylbutanoate)
   Succinyl-CoA + 3-Methylbutanoic acid <-> Succinate + Isovaleryl-CoA  (cytosol)
   Genes: WP_013707372.1

9. 4-methyl-2-oxopentaoate dehydrogenase (ferredoxin)
   4-Methyl-2-oxopentanoate + CoA + Ferredoxin (oxidized form 4:2) <-> CO2 + H+ + Isovaleryl-CoA + Ferredoxin (reduced form 4:2)  (cytosol)

10. Pyruvate synthase
   2-Oxobutanoate + CoA + Ferredoxin (oxidized form 4:2) <-> CO2 + H+ + Propanoyl-CoA + Ferredoxin (reduced form 4:2)  (cytosol)

11. 3-methyl-2-oxobutanoate dehydrogenase (ferredoxin)
   3-Methyl-2-oxobutanoate + CoA + Ferredoxin (oxidized form 4:2) <-> CO2 + H+ + Isobutyryl-CoA + Ferredoxin (reduced form 4:2)  (cytosol)

12. Propanoyl-CoA: succinate CoA-transferase, EC 2.8.3.1
   Propanoyl-CoA + Succinate -> Propionate (n-C3:0) + Succinyl-CoA  (cytosol)
   Genes: WP_013707372.1

13. Acetate-CoA ligase (ADP-forming), EC 6.2.1.13
   ATP + CoA + Propionate (n-C3:0) -> ADP + Phosphate + Propanoyl-CoA  (cytosol)

14. Methylmalonyl-CoA mutase, EC 5.4.99.2
   Succinyl-CoA -> (R)-Methylmalonyl-CoA  (cytosol)
   Genes: WP_013705567.1 and WP_013705568.1

15. Methylmalonyl-CoA epimerase, EC 5.1.99.1
   (R)-Methylmalonyl-CoA <-> (S)-Methylmalonyl-CoA  (cytosol)
   Genes: WP_013705949.1

16. Methylmalonyl-CoA decarboxylase, EC 4.1.1.9
   H+ + (S)-Methylmalonyl-CoA -> CO2 + Propanoyl-CoA  (cytosol)
   Genes: WP_013707330.1

17. Alcohol dehydrogenase (glycerol), EC 1.1.1.72
   D-Glyceraldehyde + H+ + NADH <-> Glycerol + NAD+  (cytosol)

18. Aldehyde dehydrogenase (acetaldehyde, NAD), EC 1.2.1.5
   Acetaldehyde + H2O + NAD+ -> Acetate + 2 H+ + NADH  (cytosol)
   Genes: WP_013707429.1

19. Allantoate amidohydrolase, EC 3.5.3.9
   Allantoate + 2 H+ + 2 H2O -> CO2 + 2 Ammonium + (-)-Ureidoglycolate  (cytosol)

20. L-fucose isomerase, EC 5.3.1.3
   D Arabinose <-> D-Ribulose  (cytosol)
   Genes: WP_013706905.1

21. L-arabinose isomerase, EC 5.3.1.4
   L-Arabinose <-> L-Ribulose  (cytosol)

22. L-ribulokinase (L-ribulose), EC 2.7.1.16
   ATP + L-Ribulose -> ADP + H+ + L-Ribulose 5-phosphate  (cytosol)

23. L-ribulose-phosphate 4-epimerase, EC 5.1.3.4
   L-Ribulose 5-phosphate <-> D-Xylulose 5-phosphate  (cytosol)
   Genes: WP_083800175.1

24. 3,5-cyclic-nucleotide phosphodiesterase
   H2O + Cyclic diguanosine monophosphate -> H+ + 5-Phosphoguanylyl(3->5)guanosine  (cytosol)
   Genes: WP_013705334.1 or WP_013705391.1 or WP_013706105.1 or WP_013706464.1 or WP_013707341.1 or WP_013707510.1 or WP_013707560.1 or WP_013707724.1

25. Diacetylchitobiose-6-phosphate hydrolase
   Diacetylchitobiose-6-phosphate + H2O -> N-Acetyl-D-glucosamine + N-Acetyl-D-glucosamine 6-phosphate  (cytosol)

26. 2,4-dihydroxyhept-2-ene-1,7-dioic acid aldolase, EC 4.1.2.52
   2,4-Dihydroxyhept-2-enedioate -> Pyruvate + Succinic semialdehyde  (cytosol)

27. Glycerol-3-phosphate dehydrogenase (NADP), EC 1.1.1.94
   Glycerol 3-phosphate + NADP+ <-> Dihydroxyacetone phosphate + H+ + NADPH  (cytosol)
   Genes: WP_013706485.1

28. Alkaline phosphatase, EC 3.1.3.2
   Dihydroxyacetone phosphate + H2O -> Dihydroxyacetone + Phosphate  (cytosol)
   Genes: WP_013705126.1 or WP_083800184.1

29. Hydroxypyruvate reductase (NADH), EC 1.1.1.81
   H+ + Hydroxypyruvate + NADH -> (R)-Glycerate + NAD+  (cytosol)
   Genes: WP_013706247.1

30. Lactaldehyde dehydrogenase, EC 1.2.1.22
   H2O + L-Lactaldehyde + NAD+ -> 2 H+ + L-Lactate + NADH  (cytosol)
   Genes: WP_013707429.1

31. 2-methylcitrate dehydratase, EC 4.2.1.79
   2-Methylcitrate -> Cis-2-Methylaconitate + H2O  (cytosol)

32. 2-methylisocitrate dehydratase, EC 4.2.1.99
   Cis-2-Methylaconitate + H2O <-> Methylisocitrate  (cytosol)
   Genes: WP_013706496.1

33. Phenylacetate-CoA ligase, EC 6.2.1.30
   ATP + CoA + Phenylacetic acid -> AMP + Phenylacetyl-CoA + Diphosphate  (cytosol)
   Genes: WP_013706955.1 or WP_041283899.1

34. Phosphoglycolate phosphatase, EC 3.1.3.18
   2-Phosphoglycolate + H2O -> Glycolate + Phosphate  (cytosol)
   Genes: WP_013706589.1

35. Glycolate oxidase
   Glycolate + Menaquinone 8 -> Glyoxylate + Menaquinol 8  (cytosol)
   Genes: WP_013705633.1 and WP_013705634.1

36. Glycolate oxidase
   2-Demethylmenaquinone 8 + Glycolate -> 2-Demethylmenaquinol 8 + Glyoxylate  (cytosol)

37. Phosphomannomutase, EC 5.4.2.8
   D-Mannose 1-phosphate <-> D-Mannose 6-phosphate  (cytosol)
   Genes: WP_013706361.1 or WP_013707580.1

38. Mannose-6-phosphate isomerase, EC 5.3.1.8
   D-Mannose 6-phosphate <-> D-Fructose 6-phosphate  (cytosol)
   Genes: WP_013705136.1 or WP_013706479.1

39. Phosphopentomutase, EC 5.4.2, 5.4.2.2, 5.4.2.7
   Alpha-D-Ribose 1-phosphate <-> Alpha-D-Ribose 5-phosphate  (cytosol)
   Genes: WP_013706361.1

40. UDPglucose 4-epimerase, EC 5.1.3.2
   UDPglucose <-> UDPgalactose  (cytosol)
   Genes: WP_013706597.1 or WP_013707468.1 or WP_013707581.1

41. UDPglucose--hexose-1-phosphate uridylyltransferase, EC 2.7.7.12
   Alpha-D-Galactose 1-phosphate + UDPglucose <-> D-Glucose 1-phosphate + UDPgalactose  (cytosol)
   Genes: WP_013707343.1

42. Phosphoglucomutase, EC 5.4.2.5
   D-Glucose 1-phosphate <-> D-Glucose 6-phosphate  (cytosol)
   Genes: WP_013706361.1 or WP_013706589.1

43. Alpha,alpha-trehalose-phosphate synthase (UDP-forming), EC 2.4.1.15
   D-Glucose 6-phosphate + UDPglucose -> H+ + Alpha,alpha'-Trehalose 6-phosphate + UDP  (cytosol)

44. Trehalose-6-phosphate hydrolase, EC 3.2.1.93
   H2O + Alpha,alpha'-Trehalose 6-phosphate -> D-Glucose 6-phosphate + D-Glucose  (cytosol)
   Genes: WP_013705405.1

45. Xylose isomerase, EC 5.3.1.5
   D-Glucose <-> D-Fructose  (cytosol)

46. Amylomaltase (maltotriose), EC 2.4.1.25
   Maltose + Maltotriose -> D-Glucose + Maltotetraose  (cytosol)
   Genes: WP_013705404.1

47. Amylomaltase (maltotetraose), EC 2.4.1.25
   Maltose + Maltotetraose -> D-Glucose + Maltopentaose  (cytosol)
   Genes: WP_013705404.1

48. Amylomaltase (maltopentaose), EC 2.4.1.25
   Maltose + Maltopentaose -> D-Glucose + Maltohexaose  (cytosol)
   Genes: WP_013705404.1

49. Amylomaltase (maltohexaose), EC 2.4.1.25
   Maltose + Maltohexaose -> D-Glucose + Maltoheptaose  (cytosol)
   Genes: WP_013705404.1

50. Maltooligosyltrehalose synthase (maltoheptaose)
   Maltoheptaose -> Maltopentaosyltrehalose  (cytosol)
   Genes: WP_013705220.1

51. Maltooligosyltrehalose trehalohydrolase (maltopentaosyltrehalose)
   H2O + Maltopentaosyltrehalose -> Maltopentaose + Trehalose  (cytosol)
   Genes: WP_013705222.1

52. Maltooligosyltrehalose synthase (maltopentaose)
   Maltopentaose -> Maltotriosyltrehalose  (cytosol)
   Genes: WP_013705220.1

53. Maltooligosyltrehalose trehalohydrolase (maltotriosyltrehalose)
   H2O + Maltotriosyltrehalose -> Maltotriose + Trehalose  (cytosol)
   Genes: WP_013705222.1

54. Alpha,alpha-trehalase, EC 3.2.1.28
   H2O + Trehalose -> 2 D-Glucose  (cytosol)

55. Maltooligosyltrehalose synthase (maltohexaose)
   Maltohexaose -> Maltotetraosyltrehalose  (cytosol)
   Genes: WP_013705220.1

56. Maltooligosyltrehalose trehalohydrolase (maltotetraosyltrehalose)
   H2O + Maltotetraosyltrehalose -> Maltotetraose + Trehalose  (cytosol)
   Genes: WP_013705222.1

57. Maltooligosyltrehalose synthase (maltotetraose)
   Maltotetraose -> Maltosyltrehalose  (cytosol)
   Genes: WP_013705220.1

58. Maltooligosyltrehalose trehalohydrolase (maltosyltrehalose)
   H2O + Maltosyltrehalose -> Maltose + Trehalose  (cytosol)
   Genes: WP_013705222.1